UDP-alpha-D-xylose biosynthesis in Rhododendron simsii

Class: Nucleotide-sugar biosynthesis. Proteins placed by automatic annotation (unreviewed entries).

Sub-pathway: UDP-alpha-D-xylose from UDP-alpha-D-glucuronate
Step 1 of 1: UDP-glucuronate decarboxylase (EC 4.1.1.35). Genes: RHSIM_Rhsim09G0164900 (A0A834GJR9), RHSIM_Rhsim01G0225700 (A0A834HI33), RHSIM_Rhsim03G0132500 (A0A834HIK2)
  UDP-alpha-D-glucuronate + H(+) = UDP-alpha-D-xylose + CO2 [RHEA:23916]

Not placed at a step:
Other members. Genes: RHSIM_Rhsim01G0285000 (A0A834HGN0), RHSIM_Rhsim13G0010200 (A0A834L7U7), RHSIM_Rhsim05G0186400 (A0A834LP59), RHSIM_Rhsim04G0224300 (A0A834LRH7)
